DTTP biosynthesis in Bacteroides graminisolvens DSM 19988 = JCM 15093

Class: Pyrimidine metabolism. Proteins placed by automatic annotation (unreviewed entries).

Member: thymidylate synthase (EC 2.1.1.45). Genes: thyA (JCM15093_3377, A0A069D714)
  dUMP + (6R)-5,10-methylene-5,6,7,8-tetrahydrofolate = 7,8-dihydrofolate + dTMP [RHEA:12104]
